Organism: Clostridium celatum DSM 1785. Proteins placed by automatic annotation (unreviewed entries).

Sub-pathway: propanoate from L-threonine
Step 1 of 4: threonine ammonia-lyase (EC 4.3.1.19). Genes: HMPREF0216_02786 (L1Q8S4)
  L-threonine = 2-oxobutanoate + NH4(+) [RHEA:22108]

Pathway: L-threonine degradation via propanoate pathway (amino-acid degradation) in Clostridium celatum DSM 1785.
